Organism: Lignipirellula cremea Pla85 3 4, genome GCF_007751035.1 (Planctomycetota); 14 of 15 orthologous groups of one pathway present.

- AccA, Acetyl-CoA carboxylase alpha subunit (COG0825; EC 6.4.1.2): Pla8534_RS30720 (WP_145057489.1, 330 aa)
  hydrogencarbonate + acetyl-CoA + ATP = malonyl-CoA + ADP + phosphate + H(+)
- AccB, Biotin carboxyl carrier protein (COG0511): Pla8534_RS09545 (WP_145052033.1, 264 aa), Pla8534_RS20380 (WP_197442415.1, 599 aa), Pla8534_RS22805 (WP_145055387.1, 162 aa)
- AccD, Acetyl-CoA carboxylase beta subunit (COG0777; EC 6.4.1.2): Pla8534_RS20600 (WP_145054975.1, 277 aa)
  hydrogencarbonate + acetyl-CoA + ATP = malonyl-CoA + ADP + phosphate + H(+)
- FabD, Malonyl CoA-acyl carrier protein transacylase (COG0331; EC 2.3.1.39): Pla8534_RS03740 (WP_145049396.1, 302 aa), Pla8534_RS07975 (WP_145051196.1, 2118 aa), Pla8534_RS08860 (WP_145051700.1, 372 aa)
  holo-[ACP] + malonyl-CoA = malonyl-[ACP] + CoA
- FabH, 3-oxoacyl-[acyl-carrier-protein] synthase III (COG0332; EC 2.3.1.41;EC 2.3.1.180): Pla8534_RS09770 (WP_145052157.1, 348 aa), Pla8534_RS12575 (WP_145053372.1, 375 aa), Pla8534_RS19765 (WP_145054830.1, 334 aa), Pla8534_RS20665 (WP_145054987.1, 1109 aa), Pla8534_RS25300 (WP_145056046.1, 362 aa)
  a fatty acyl-[ACP] + malonyl-[ACP] + H(+) = a 3-oxoacyl-[ACP] + holo-[ACP] + CO2; malonyl-[ACP] + acetyl-CoA + H(+) = 3-oxobutanoyl-[ACP] + CO2 + CoA
- FabG, 3-oxoacyl-[acyl-carrier-protein] reductase (COG1028; EC 1.1.1.100): Pla8534_RS01245 (WP_145048514.1, 260 aa), Pla8534_RS01480 (WP_145048600.1, 254 aa), Pla8534_RS01490 (WP_145048604.1, 3804 aa), Pla8534_RS03735 (WP_145049395.1, 256 aa), Pla8534_RS04630 (WP_145049719.1, 257 aa), Pla8534_RS05905 (WP_231756536.1, 278 aa), Pla8534_RS06360 (WP_145050376.1, 264 aa), Pla8534_RS06870 (WP_145050593.1, 256 aa), Pla8534_RS07785 (WP_145051088.1, 258 aa), Pla8534_RS07980 (WP_197443090.1, 404 aa), Pla8534_RS12315 (WP_145053289.1, 249 aa), Pla8534_RS13140 (WP_145053581.1, 260 aa), Pla8534_RS16460 (WP_145054240.1, 254 aa), Pla8534_RS16870 (WP_145054312.1, 267 aa), Pla8534_RS16885 (WP_145054315.1, 264 aa), Pla8534_RS17625 (WP_145054441.1, 264 aa), Pla8534_RS19060 (WP_145054703.1, 255 aa), Pla8534_RS20840 (WP_145055018.1, 274 aa), Pla8534_RS24220 (WP_197442530.1, 260 aa), Pla8534_RS26480 (WP_145056264.1, 259 aa), Pla8534_RS26920 (WP_145056349.1, 246 aa), Pla8534_RS27725 (WP_145056493.1, 235 aa), Pla8534_RS29990 (WP_145057234.1, 260 aa), Pla8534_RS31595 (WP_145057802.1, 259 aa), Pla8534_RS32830 (WP_145058251.1, 270 aa), Pla8534_RS34815 (WP_145058904.1, 251 aa), Pla8534_RS35280 (WP_145059085.1, 269 aa)
  a (3R)-hydroxyacyl-[ACP] + NADP(+) = a 3-oxoacyl-[ACP] + NADPH + H(+)
- FabA, 3-hydroxymyristoyl/3-hydroxydecanoyl-[acyl carrier protein] dehydratase (COG0764; EC 4.2.1.59): Pla8534_RS04985 (WP_145049850.1, 142 aa), Pla8534_RS19800 (WP_145054836.1, 161 aa), Pla8534_RS19810 (WP_145054838.1, 182 aa), Pla8534_RS32455 (WP_231756459.1, 169 aa)
  a (3R)-hydroxyacyl-[ACP] = a (2E)-enoyl-[ACP] + H2O
- FabI, Enoyl-[acyl-carrier-protein] reductase (COG0623; EC 1.3.1.9): Pla8534_RS11000 (WP_145052829.1, 271 aa), Pla8534_RS30675 (WP_145057475.1, 266 aa)
  a 2,3-saturated acyl-[ACP] + NAD(+) = a (2E)-enoyl-[ACP] + NADH + H(+)
- FabB, 3-oxoacyl-[acyl-carrier-protein] synthase (COG0304; EC 2.3.1.41): Pla8534_RS14165 (WP_145053828.1, 418 aa), Pla8534_RS15710 (WP_145054109.1, 419 aa), Pla8534_RS18935 (WP_145054678.1, 417 aa), Pla8534_RS19210 (WP_145054730.1, 418 aa), Pla8534_RS19815 (WP_145054839.1, 427 aa), Pla8534_RS20620 (WP_145054978.1, 436 aa), Pla8534_RS21115 (WP_145055068.1, 416 aa)
  a fatty acyl-[ACP] + malonyl-[ACP] + H(+) = a 3-oxoacyl-[ACP] + holo-[ACP] + CO2
- PaaJ, Acetyl-CoA acetyltransferase (COG0183; EC 2.3.1.9): Pla8534_RS04955 (WP_145049837.1, 391 aa), Pla8534_RS14435 (WP_145053877.1, 385 aa)
  2 acetyl-CoA = acetoacetyl-CoA + CoA
- FadB, 3-hydroxyacyl-CoA dehydrogenase (COG1250; EC 1.1.1.35): Pla8534_RS30555 (WP_145057441.1, 714 aa)
  a (3S)-3-hydroxyacyl-CoA + NAD(+) = a 3-oxoacyl-CoA + NADH + H(+)
- CaiD, Enoyl-CoA hydratase/carnithine racemase (COG1024; EC 4.2.1.17;EC 4.2.1.149): Pla8534_RS01495 (WP_197442911.1, 289 aa), Pla8534_RS13875 (WP_145053773.1, 260 aa), Pla8534_RS25540 (WP_145056092.1, 408 aa), Pla8534_RS30555 (WP_145057441.1, 714 aa)
  (1) a 4-saturated-(3S)-3-hydroxyacyl-CoA = a (3E)-enoyl-CoA + H2O. (2) a (3S)-3-hydroxyacyl-CoA = a (2E)-enoyl-CoA + H2O; (R)-carnitinyl-CoA = crotonobetainyl-CoA + H2O
- CaiA, Acyl-CoA dehydrogenase (COG1960; EC 1.3.99.-): Pla8534_RS15625 (WP_145054094.1, 360 aa), Pla8534_RS16520 (WP_145054250.1, 661 aa), Pla8534_RS28770 (WP_145056759.1, 589 aa), Pla8534_RS33090 (WP_197442775.1, 662 aa)
- AcpP, Acyl carrier protein (COG0236): Pla8534_RS01490 (WP_145048604.1, 3804 aa), Pla8534_RS07980 (WP_197443090.1, 404 aa), Pla8534_RS14160 (WP_145053827.1, 88 aa), Pla8534_RS18930 (WP_145054677.1, 78 aa), Pla8534_RS19805 (WP_145054837.1, 130 aa), Pla8534_RS22415 (WP_145055313.1, 520 aa), Pla8534_RS23285 (WP_145055562.1, 1140 aa), Pla8534_RS27565 (WP_197442621.1, 519 aa)
Not found in this genome: AccC (COG0439)

Pathway or system: Fatty acids biosynthesis.
